Organism: Segetibacter aerophilus. Proteins placed by automatic annotation (unreviewed entries).

Sub-pathway: L-homocysteine from O-succinyl-L-homoserine
Step 1 of 1. Genes: metZ (SAE01_17640, A0A512BBC3)
  O-succinyl-L-homoserine + hydrogen sulfide = L-homocysteine + succinate [RHEA:27826]

Sub-pathway: L-homoserine from L-aspartate
Step 1 of 3: aspartate kinase (EC 2.7.2.4). Genes: SAE01_41650 (A0A512BI56), lysC (SAE01_45400, A0A512BJA1)
  L-aspartate + ATP = 4-phospho-L-aspartate + ADP [RHEA:23776]
Step 1 of 3: aspartate kinase (EC 2.7.2.4); homoserine dehydrogenase (EC 1.1.1.3). Genes: thrA (SAE01_23180, A0A512BCY2)
  L-aspartate + ATP = 4-phospho-L-aspartate + ADP [RHEA:23776]
  L-homoserine + NAD(+) = L-aspartate 4-semialdehyde + NADH + H(+) [RHEA:15757]
  L-homoserine + NADP(+) = L-aspartate 4-semialdehyde + NADPH + H(+) [RHEA:15761]
Step 2 of 3: aspartate-semialdehyde dehydrogenase (EC 1.2.1.11). Genes: asd (SAE01_43050, A0A512BIK6)
  L-aspartate 4-semialdehyde + phosphate + NADP(+) = 4-phospho-L-aspartate + NADPH + H(+) [RHEA:24284]
Step 3 of 3: homoserine dehydrogenase (EC 1.1.1.3). Genes: SAE01_17800 (A0A512BBD6)
  L-homoserine + NADP(+) = L-aspartate 4-semialdehyde + NADPH + H(+) [RHEA:15761]

Sub-pathway: L-methionine from L-homocysteine (MetH route)
Step 1 of 1: methionine synthase (EC 2.1.1.13). Genes: SAE01_17970 (A0A512BBG2)
  (6S)-5-methyl-5,6,7,8-tetrahydrofolate + L-homocysteine = (6S)-5,6,7,8-tetrahydrofolate + L-methionine [RHEA:11172]

Sub-pathway: O-acetyl-L-homoserine from L-homoserine
Step 1 of 1: homoserine O-acetyltransferase (EC 2.3.1.31). Genes: metX (SAE01_17620, A0A512BBB5)
  L-homoserine + acetyl-CoA = O-acetyl-L-homoserine + CoA [RHEA:13701]

Pathway: L-methionine biosynthesis via de novo pathway (amino-acid biosynthesis) in Segetibacter aerophilus.
